Growth and developmental processes

Organism: Galdieria sulphuraria
Source: Plant Reactome R-GSU-9030769; GO: developmental process (GO:0032502)

Inferred computationally, by protein orthology, from the curated rice pathway; names of forms and residue numbers follow that pathway's proteins.

Child pathways:
- Reproductive structure development
- Vegetative structure development

Genes (sub-pathways included) (9): Gasu_08170, Gasu_10050, Gasu_14290, Gasu_21700, Gasu_23130, Gasu_25940, Gasu_30110, Gasu_48050, Gasu_50970